Organism: Holzapfeliella floricola DSM 23037 = JCM 16512. Proteins placed by automatic annotation (unreviewed entries).

Member: beta-ketoacyl-[acyl-carrier-protein] synthase III (EC 2.3.1.180). Genes: fabH (FC86_GL000560, A0A0R2DIY0)
  malonyl-[ACP] + acetyl-CoA + H(+) = 3-oxobutanoyl-[ACP] + CO2 + CoA [RHEA:12080]
Member: beta-ketoacyl-[acyl-carrier-protein] synthase I (EC 2.3.1.41); beta-ketoacyl-[acyl-carrier-protein] synthase II (EC 2.3.1.179). Genes: FC86_GL000564 (A0A0R2DIX6)
  a fatty acyl-[ACP] + malonyl-[ACP] + H(+) = a 3-oxoacyl-[ACP] + holo-[ACP] + CO2 [RHEA:22836]
  (9Z)-hexadecenoyl-[ACP] + malonyl-[ACP] + H(+) = 3-oxo-(11Z)-octadecenoyl-[ACP] + holo-[ACP] + CO2 [RHEA:55040]
Other members. Genes: acpP (FC86_GL000561, A0A0R2DIW6), FC86_GL000565 (A0A0R2DKP4), acpP (FC86_GL000943, A0A0R2DSF1)

Pathway: fatty acid biosynthesis (lipid metabolism) in Holzapfeliella floricola DSM 23037 = JCM 16512.
